Glutamate metabolism in Thioalkalivibrio paradoxus ARh 1
Subsystem of EMBL GEMs Thioalkalivibrio paradoxus ARh 1, a genome-scale metabolic model of Thioalkalivibrio paradoxus ARh 1. It holds 5 reactions and 8 genes.
The model file names no subsystems; reactions are grouped by the subsystem or pathway that their identifiers have in BiGG, VMH, KEGG or MetaCyc, so a group may be only a fragment of its pathway.

reaction | equation | compartment | EC | gene rule | PMID
Glutamine synthetase | ATP + L-Glutamate + Ammonium → ADP + L-Glutamine + H+ + Phosphate | cytosol | 6.3.1.2 | WP_006746339.1 | -
Glutamate synthase (NADPH) | 2-Oxoglutarate + L-Glutamine + H+ + Nicotinamide adenine dinucleotide phosphate - reduced → 2 L-Glutamate + Nicotinamide adenine dinucleotide phosphate | cytosol | 1.4.1.13 | (WP_006747440.1 and WP_006747906.1) or (WP_006747461.1 and WP_006747462.1) | -
Glutamate Decarboxylase | L-Glutamate + H+ → 4-Aminobutanoate + CO2 | cytosol | 4.1.1.15 | WP_006746941.1 | -
Glutamate dehydrogenase  NAD | L-Glutamate + H2O + Nicotinamide adenine dinucleotide → 2-Oxoglutarate + H+ + Nicotinamide adenine dinucleotide - reduced + Ammonium | cytosol | 1.4.1.4 | WP_006747449.1 | -
Glutamate dehydrogenase (NADP) | L-Glutamate + H2O + Nicotinamide adenine dinucleotide phosphate ⇌ 2-Oxoglutarate + H+ + Nicotinamide adenine dinucleotide phosphate - reduced + Ammonium | cytosol | 1.4.1.4 | WP_006747752.1 | -